FMN biosynthesis in Vagococcus fluvialis

Class: Cofactor biosynthesis. Proteins placed by automatic annotation (unreviewed entries).

Sub-pathway: FMN from riboflavin (ATP route)
Step 1 of 1: riboflavin kinase (EC 2.7.1.26); FAD synthase (EC 2.7.7.2). Genes: CBF32_02240 (A0A369B5T9)
  riboflavin + ATP = FMN + ADP + H(+) [RHEA:14357]
  FMN + ATP + H(+) = FAD + diphosphate [RHEA:17237]
